KBase model GCF_001708485.1: Lipopolysaccharide Biosynthesis / Recycling
Organism: Pseudomonas lurida
10 reactions and 2 genes.
The model file names no subsystems; reactions are grouped by the subsystem or pathway that their identifiers have in BiGG, VMH, KEGG or MetaCyc, so a group may be only a fragment of its pathway.

1. LPS heptose kinase I (LPS core synthesis)
   ATP + heptosyl-heptosyl-kdo2-lipidA <-> ADP + 4 H+ + phospho-heptosyl-heptosyl-kdo2-lipidA  (cytosol)
   Genes: A7318_RS01210

2. heptosyltransferase III (LPS core synthesis)
   ADP-L-glycero-D-manno-heptose + phospho-heptosyl-heptosyl-kdo2-lipidA -> ADP + heptosyl-phospho-heptosyl-heptosyl-kdo2-lipidA  (cytosol)

3. LPS heptose kinase II (LPS core synthesis)
   ATP + heptosyl-phospho-heptosyl-heptosyl-kdo2-lipidA -> ADP + H+ + phospho-heptosyl-phospho-heptosyl-heptosyl-kdo2-lipidA  (cytosol)

4. 3-deoxy-D-manno-octulosonic acid transferase III (LPS core biosynthesis)
   CMP-KDO + phospho-heptosyl-phospho-heptosyl-heptosyl-kdo2-lipidA -> CMP + H+ + kdo-phospho-heptosyl-phospho-heptosyl-heptosyl-kdo2-lipidA  (cytosol)

5. rhamnosyltransferase I (LPS core biosynthesis)
   4 H+ + dTDP-rhamnose + kdo-phospho-heptosyl-phospho-heptosyl-heptosyl-kdo2-lipidA -> dTDP + inner core oligosaccharide lipid A  (cytosol)

6. glucosyltransferase I (LPS core synthesis)
   UDP-glucose + inner core oligosaccharide lipid A <-> UDP + 4 H+ + glucosyl-inner core oligosaccharide lipid A  (cytosol)
   Genes: A7318_RS01215

7. galactosyltransferase I (LPS core synthesis)
   UDP-glucose + glucosyl-inner core oligosaccharide lipid A -> UDP + galactosyl-glucosyl-inner core oligosaccharide lipid A  (cytosol)

8. glucosyltransferase II (LPS core synthesis)
   UDP-glucose + galactosyl-glucosyl-inner core oligosaccharide lipid A -> UDP + glucosyl-galactosyl-glucosyl-inner core oligosaccharide lipid A  (cytosol)

9. glucosyltransferase III (LPS core synthesis)
   UDP-glucose + glucosyl-galactosyl-glucosyl-inner core oligosaccharide lipid A -> UDP + glucosyl-glucosyl-galactosyl-glucosyl-inner core oligosaccharide lipid A  (cytosol)

10. heptosyltransferase IV (LPS core synthesis)
   ADP-L-glycero-D-manno-heptose + glucosyl-glucosyl-galactosyl-glucosyl-inner core oligosaccharide lipid A -> ADP + core oligosaccharide lipid A  (cytosol)

Genes: A7318_RS01210, A7318_RS01215